Zymoseptoria_brevis_gca_000966595.ASM96659v1-M-810.5470989024957 (icakin/zt-temperature-prothioconazole): Phenylalanine, tyrosine and tryptophan biosynthesis
Organism: Zymoseptoria brevis
16 reactions and 9 genes.
The model file names no subsystems; reactions are grouped by the subsystem or pathway that their identifiers have in BiGG, VMH, KEGG or MetaCyc, so a group may be only a fragment of its pathway.

1. L-quinate:NAD+ 3-oxidoreductase (1.1.1.24|1.1.1.282)
   NAD(1-) + (-)-quinate <-> 3-dehydroquinate + H+ + NADH(2-)  (cytosol)
   Genes: KJX99326

2. 3-Dehydroquinate hydro-lyase (4.2.1.10)
   3-dehydroquinate -> 3-dehydroshikimate + H2O  (cytosol)
   Genes: KJX96034

3. Shikimate:NADP+ 3-oxidoreductase (1.1.1.25|1.1.1.282)
   3-dehydroshikimate + 2 H+ + NADPH(4-) -> NADP(3-) + shikimate  (cytosol)
   Genes: KJX96034

4. Prephenate:NADP+ oxidoreductase(decarboxylating) (1.3.1.13)
   NADP(3-) + (1s,4s)-prephenate(2-) -> 3-(4-hydroxyphenyl)pyruvate + CO2 + NADPH(4-)  (cytosol)
   Genes: KJX94042

5. ATP:shikimate 3-phosphotransferase (2.7.1.71)
   ATP(4-) + shikimate -> ADP(3-) + 2 H+ + shikimate 5-phosphate(3-)  (cytosol)
   Genes: KJX96034

6. Phosphoenolpyruvate:3-phosphoshikimate 5-O-(1-carboxyvinyl)-transferase (2.5.1.19)
   phosphonatoenolpyruvate + shikimate 5-phosphate(3-) -> 5-O-(1-carboxylatovinyl)-3-phosphonatoshikimate + phosphate  (cytosol)
   Genes: KJX96034

7. 5-O-(1-Carboxyvinyl)-3-phosphoshikimate phosphate-lyase (chorismate-forming) (4.2.3.5)
   5-O-(1-carboxylatovinyl)-3-phosphonatoshikimate -> chorismate(2-) + phosphate  (cytosol)
   Genes: KJX99918

8. Chorismate pyruvate-lyase (amino-accepting) (4.1.3.27)
   chorismate(2-) + L-glutamine zwitterion -> anthranilate + L-glutamate + H+ + pyruvate  (cytosol)
   Genes: KJY01399

9. N-(5-Phospho-D-ribosyl)anthranilate:pyrophosphate phosphoribosyl-transferase (2.4.2.18)
   anthranilate + 5-O-phosphonato-alpha-D-ribofuranosyl diphosphate(5-) -> diphosphate(3-) + N-(5-phosphonato-beta-D-ribosyl)anthranilate  (cytosol)
   Genes: KJX93890

10. N-(5-Phospho-D-ribosyl)anthranilate ketol-isomerase (5.3.1.24)
   N-(5-phosphonato-beta-D-ribosyl)anthranilate -> 1-(2-carboxylatophenylamino)-1-deoxy-D-ribulose 5-phosphate(3-)  (cytosol)
   Genes: KJY01399

11. 1-(2-Carboxyphenylamino)-1-deoxy-D-ribulose-5-phosphate carboxy-lyase(cyclizing) (4.1.1.48)
   1-(2-carboxylatophenylamino)-1-deoxy-D-ribulose 5-phosphate(3-) + H+ -> (1S,2R)-1-C-(indol-3-yl)glycerol 3-phosphate(2-) + CO2 + H2O  (cytosol)
   Genes: KJY01399

12. chorismate pyruvate-lyase (amino-accepting anthranilate-forming) (4.1.3.27)
   chorismate(2-) + ammonium -> anthranilate + H2O + H+ + pyruvate  (cytosol)
   Genes: KJY01399

13. Chorismate pyruvatemutase (5.4.99.5)
   chorismate(2-) -> (1s,4s)-prephenate(2-)  (cytosol)
   Genes: KJX95620

14. prephenate hydro-lyase (decarboxylating phenylpyruvate-forming) (4.2.1.51|4.2.1.91)
   H+ + (1s,4s)-prephenate(2-) -> CO2 + H2O + keto-phenylpyruvate  (cytosol)
   Genes: KJX95342

15. Phosphoenolpyruvate:D-erythrose-4-phosphate C-(1-carboxyvinyl)transferase (phosphate hydrolysing. 2-carboxy-2-oxoethyl-forming) (2.5.1.54)
   D-erythrose 4-phosphate(2-) + H2O + phosphonatoenolpyruvate -> 2-dehydro-3-deoxy-D-arabino-heptonate 7-phosphate + phosphate  (cytosol)
   Genes: KJX96846

16. 2-Dehydro-3-deoxy-D-arabino-heptonate 7-phosphate phosphate-lyase (cyclyzing) (4.2.3.4)
   2-dehydro-3-deoxy-D-arabino-heptonate 7-phosphate -> 3-dehydroquinate + phosphate  (cytosol)
   Genes: KJX96034

Genes: KJX99326, KJX96034, KJX94042, KJX93890, KJX96846, KJY01399, KJX95342, KJX99918, KJX95620